Alternate Carbon Metabolism in Chryseobacterium soli DSM 19298
Subsystem of EMBL GEMs Chryseobacterium soli DSM 19298, a genome-scale metabolic model of Chryseobacterium soli DSM 19298. It holds 84 reactions and 57 genes.
The model file names no subsystems; reactions are grouped by the subsystem or pathway that their identifiers have in BiGG, VMH, KEGG or MetaCyc, so a group may be only a fragment of its pathway.

reaction | equation | compartment | EC | gene rule | PMID
2-dehydro-D-gluconate reductase (NADPH) | H+ + NADPH + 2-Dehydro-D-gluconate → D-Gluconate + NADP+ | cytosol | 1.1.1.215 | WP_034711768.1 | -
5-dehydro-D-gluconate reductase | 5-Dehydro-D-gluconate + H+ + NADPH ⇌ D-Gluconate + NADP+ | cytosol | 1.1.1.69 | WP_034712270.1 | -
Arabinose-5-phosphate isomerase | D-Ribulose 5-phosphate ⇌ D-Arabinose 5-phosphate | cytosol | 5.3.1.13 | WP_034711550.1 | -
Alpha-amylase | 1,4-alpha-D-glucan → Maltohexaose | cytosol | - | WP_034710385.1 | -
Amylomaltase (maltohexaose) | Maltose + Maltohexaose → D-Glucose + Maltoheptaose | cytosol | 2.4.1.25 | WP_034712859.1 | -
Xylose isomerase | D-Glucose ⇌ D-Fructose | cytosol | 5.3.1.5 | WP_034713419.1 | -
Hexokinase (D-fructose:ATP) | ATP + D-Fructose → ADP + D-Fructose 6-phosphate + H+ | cytosol | 2.7.1.4 | WP_034714853.1 | -
D-fructose 6-phosphate phosphatase | D-Fructose 6-phosphate + H2O → D-Fructose + Phosphate | cytosol | - | WP_034713445.1 | -
Mannose-6-phosphate isomerase | D-Mannose 6-phosphate ⇌ D-Fructose 6-phosphate | cytosol | 5.3.1.8 | WP_034708501.1 or WP_084681492.1 | -
Maltooligosyltrehalose synthase (maltoheptaose) | Maltoheptaose → Maltopentaosyltrehalose | cytosol | - | - | -
Maltooligosyltrehalose trehalohydrolase (maltopentaosyltrehalose) | H2O + Maltopentaosyltrehalose → Maltopentaose + Trehalose | cytosol | - | WP_034709274.1 | -
Amylomaltase (maltopentaose) | Maltose + Maltopentaose → D-Glucose + Maltohexaose | cytosol | 2.4.1.25 | WP_034712859.1 | -
Maltooligosyltrehalose synthase (maltohexaose) | Maltohexaose → Maltotetraosyltrehalose | cytosol | - | - | -
Maltooligosyltrehalose trehalohydrolase (maltotetraosyltrehalose) | H2O + Maltotetraosyltrehalose → Maltotetraose + Trehalose | cytosol | - | WP_034709274.1 | -
Amylomaltase (maltotetraose) | Maltose + Maltotetraose → D-Glucose + Maltopentaose | cytosol | 2.4.1.25 | WP_034712859.1 | -
Maltooligosyltrehalose synthase (maltopentaose) | Maltopentaose → Maltotriosyltrehalose | cytosol | - | - | -
Maltooligosyltrehalose trehalohydrolase (maltotriosyltrehalose) | H2O + Maltotriosyltrehalose → Maltotriose + Trehalose | cytosol | - | WP_034709274.1 | -
Amylomaltase (maltotriose) | Maltose + Maltotriose → D-Glucose + Maltotetraose | cytosol | 2.4.1.25 | WP_034712859.1 | -
Maltooligosyltrehalose synthase (maltotetraose) | Maltotetraose → Maltosyltrehalose | cytosol | - | - | -
Maltooligosyltrehalose trehalohydrolase (maltosyltrehalose) | H2O + Maltosyltrehalose → Maltose + Trehalose | cytosol | - | WP_034709274.1 | -
Maltose trehalose isomerase | Trehalose ⇌ Maltose | cytosol | 5.4.99.16 | - | -
N-acetylmuramate 6-phosphate hydrolase | N-acetylmuramate 6-phosphate + H2O → N-Acetyl-D-glucosamine 6-phosphate + D-Lactate | cytosol | 4.2.1.126 | - | -
Alcohol dehydrogenase (butanol) | NAD+ + Butanol ⇌ Butanal + H+ + NADH | cytosol | 1.1.1, 1.1.1.- | - | -
Aldehyde dehydrogenase (propanal, NADP) | H2O + NADP+ + Propanal → 2 H+ + NADPH + Propionate (n-C3:0) | cytosol | - | WP_034710319.1 | -
Acetate-CoA ligase (ADP-forming) | ATP + CoA + Propionate (n-C3:0) → ADP + Phosphate + Propanoyl-CoA | cytosol | 6.2.1.13 | WP_034709713.1 | -
2-methylcitrate synthase | H2O + Oxaloacetate + Propanoyl-CoA → 2-Methylcitrate + CoA + H+ | cytosol | 2.3.3.5 | - | -
2-methylcitrate dehydratase | 2-Methylcitrate → Cis-2-Methylaconitate + H2O | cytosol | 4.2.1.79 | - | -
2-methylisocitrate dehydratase | Cis-2-Methylaconitate + H2O ⇌ Methylisocitrate | cytosol | 4.2.1.99 | WP_034709356.1 or WP_034711314.1 | -
Methylisocitrate lyase | Methylisocitrate ⇌ Pyruvate + Succinate | cytosol | 4.1.3.30 | WP_034709881.1 | -
Allantoate amidohydrolase | Allantoate + 2 H+ + 2 H2O → CO2 + 2 Ammonium + (-)-Ureidoglycolate | cytosol | 3.5.3.9 | - | -
Altronate hydrolase | D-Altronate → 2-Dehydro-3-deoxy-D-gluconate + H2O | cytosol | 4.2.1.7 | WP_034712262.1 | -
2-dehydro-3-deoxygluconokinase | 2-Dehydro-3-deoxy-D-gluconate + ATP → 2-Dehydro-3-deoxy-D-gluconate 6-phosphate + ADP + H+ | cytosol | 2.7.1.45 | WP_034712266.1 | -
L-fucose isomerase | D Arabinose ⇌ D-Ribulose | cytosol | 5.3.1.3 | WP_034708870.1 | -
Deoxyribokinase | ATP + Deoxyribose → 2-Deoxy-D-ribose 5-phosphate + ADP + H+ | cytosol | 2.7.1.15 | WP_034710007.1 | -
Deoxyribose-phosphate aldolase | 2-Deoxy-D-ribose 5-phosphate → Acetaldehyde + Glyceraldehyde 3-phosphate | cytosol | 4.1.2.4 | WP_034715025.1 | -
Aldehyde dehydrogenase (acetaldehyde, NAD) | Acetaldehyde + H2O + NAD+ → Acetate + 2 H+ + NADH | cytosol | 1.2.1.5 | WP_034710319.1 or WP_034711749.1 or WP_034711894.1 or WP_034714697.1 | -
Aldehyde dehydrogenase (acetaldehyde, NADP) | Acetaldehyde + H2O + NADP+ → Acetate + 2 H+ + NADPH | cytosol | 1.2.1.5 | WP_034710319.1 | -
Tagatose-bisphosphate aldolase | D-Tagatose 1,6-biphosphate ⇌ Dihydroxyacetone phosphate + Glyceraldehyde 3-phosphate | cytosol | 4.1.2.40 | - | -
Glycerol-3-phosphate dehydrogenase (NADP) | Glycerol 3-phosphate + NADP+ ⇌ Dihydroxyacetone phosphate + H+ + NADPH | cytosol | 1.1.1.94 | WP_051882042.1 | -
D(-)-tartrate dehydratase | D-tartrate → H2O + Oxaloacetate | cytosol | 4.2.1.81 | WP_034709270.1 | -
Beta-fructofuranosidase | H2O + Sucrose 6-phosphate → D-Fructose + D-Glucose 6-phosphate | cytosol | 3.2.1.26 | WP_034714851.1 | -
Phosphoglucomutase | D-Glucose 1-phosphate ⇌ D-Glucose 6-phosphate | cytosol | 5.4.2.5 | WP_034710301.1 or WP_034714474.1 | -
D-galactose 1-phosphatase | Alpha-D-Galactose 1-phosphate + H2O → D-Galactose + Phosphate | periplasm | 3.1.3.94 | WP_034711466.1 | -
Galactitol-1-phosphate dehydrogenase | Galactitol 1-phosphate + NAD+ ⇌ H+ + NADH + D-Tagatose 6-phosphate | cytosol | 1.1.1.251, 1.1.1. | - | -
Phosphofructokinase | ATP + D-Tagatose 6-phosphate → ADP + H+ + D-Tagatose 1,6-biphosphate | cytosol | 2.7.1.56 | WP_034715080.1 | -
Glucuronate isomerase (D-glucuronate) | D-Glucuronate ⇌ D-Fructuronate | cytosol | 5.3.1.12 | WP_034712268.1 | -
Mannonate oxidoreductase | D-Mannonate + NAD+ ⇌ D-Fructuronate + H+ + NADH | cytosol | 1.1.1.57 | - | -
Glucuronate isomerase (D-galacturonate) | D-Galacturonate ⇌ D-Tagaturonate | cytosol | 5.3.1.12 | WP_034712268.1 | -
Tagaturonate reductase | D-Altronate + NAD+ ⇌ H+ + NADH + D-Tagaturonate | cytosol | 1.1.1.58 | WP_034712546.1 | -
Hydroxypyruvate isomerase | Hydroxypyruvate ⇌ 2-Hydroxy-3-oxopropanoate | cytosol | 5.3.1.22 | WP_034714494.1 | -
Tartronate semialdehyde reductase | 2-Hydroxy-3-oxopropanoate + H+ + NADH ⇌ (R)-Glycerate + NAD+ | cytosol | 1.1.1.60 | WP_034711249.1 | -
Hydroxypyruvate reductase (NADH) | H+ + Hydroxypyruvate + NADH → (R)-Glycerate + NAD+ | cytosol | 1.1.1.81 | WP_034711768.1 or WP_034714412.1 | -
Hydroxypyruvate reductase (NADPH) | H+ + Hydroxypyruvate + NADPH → (R)-Glycerate + NADP+ | cytosol | 1.1.1.81 | WP_034711768.1 | -
B-galactosidase | H2O + Lactose → D-Galactose + D-Glucose | cytosol | 3.2.1.23 | WP_034711792.1 | -
Galactokinase | ATP + D-Galactose ⇌ ADP + Alpha-D-Galactose 1-phosphate + H+ | cytosol | 2.7.1.6 | - | -
UDPglucose--hexose-1-phosphate uridylyltransferase | Alpha-D-Galactose 1-phosphate + UDPglucose ⇌ D-Glucose 1-phosphate + UDPgalactose | cytosol | 2.7.7.12 | - | -
UDPglucose 4-epimerase | UDPglucose ⇌ UDPgalactose | cytosol | 5.1.3.2 | WP_034709593.1 or WP_034709683.1 or WP_034710024.1 or WP_034710028.1 | -
B-galactosidase | H2O + Lactose → D-Galactose + D-Glucose | periplasm | 3.2.1.23 | WP_034711792.1 | -
Lactaldehyde dehydrogenase | H2O + L-Lactaldehyde + NAD+ → 2 H+ + L-Lactate + NADH | cytosol | 1.2.1.22 | WP_034710319.1 | -
Lacaldehyde reductase (S-propane-1,2-diol forming) | H+ + L-Lactaldehyde + NADH ⇌ (S)-Propane-1,2-diol + NAD+ | cytosol | 1.1.1.77 | WP_034711894.1 | -
Malate decarboxylating oxidoreductase (decarboxylating) | D-Malate + NAD+ → CO2 + NADH + Pyruvate | cytosol | 1.1.1.83 | - | -
Methylmalonyl-CoA mutase | Succinyl-CoA → (S)-Methylmalonyl-CoA | cytosol | - | WP_034709285.1 | -
Methylmalonyl-CoA epimerase | (R)-Methylmalonyl-CoA ⇌ (S)-Methylmalonyl-CoA | cytosol | 5.1.99.1 | WP_034712337.1 | -
Methylmalonyl-CoA mutase | Succinyl-CoA → (R)-Methylmalonyl-CoA | cytosol | 5.4.99.2 | WP_034709285.1 or WP_034709602.1 | -
D-mannonate hydrolyase | D-Mannonate → 2-Dehydro-3-deoxy-D-gluconate + H2O | cytosol | 4.2.1.8 | WP_034713426.1 | -
Phenylacetate-CoA ligase | ATP + CoA + Phenylacetic acid → AMP + Phenylacetyl-CoA + Diphosphate | cytosol | 6.2.1.30 | WP_034712743.1 | -
Ring 1,2-phenylacetyl-CoA epoxidase (NADPH) | H+ + NADPH + O2 + Phenylacetyl-CoA → H2O + NADP+ + Ring 1,2-epoxyphenylacetyl-CoA | cytosol | - | - | -
Ring 1,2-epoxyphenylacetyl-CoA isomerase (oxepin-CoA forming) | Ring 1,2-epoxyphenylacetyl-CoA ⇌ 2-oxepin-2(3H)-ylideneacetyl-CoA | cytosol | - | WP_034712723.1 | -
Oxepin-CoA hydrolase/ 3-oxo-5,6-dehydrosuberyl-CoA semialdehyde dehydrogenase (NADP+) | 2-oxepin-2(3H)-ylideneacetyl-CoA + 2 H2O + NADP+ → 3-oxo-5,6-dehydrosuberyl-CoA + 2 H+ + NADPH | cytosol | - | WP_034712706.1 | -
3-oxo-5,6-dehydrosuberyl-CoA thiolase | 3-oxo-5,6-dehydrosuberyl-CoA + CoA → 2,3-dehydroadipyl-CoA + Acetyl-CoA | cytosol | 2.3.1.223 | WP_034712713.1 and WP_034712723.1 | -
2,3-dehydroadipyl-CoA hydratase | 2,3-dehydroadipyl-CoA + H2O ⇌ (3S)-3-Hydroxyadipyl-CoA | cytosol | 4.2.1.17 | - | -
3-hydroxyadipyl-CoA dehydrogenase (NAD+) | (3S)-3-Hydroxyadipyl-CoA + NAD+ ⇌ H+ + NADH + 3-Oxoadipyl-CoA | cytosol | 1.1.1.35 | - | -
Phosphoglycolate phosphatase | 2-Phosphoglycolate + H2O → Glycolate + Phosphate | cytosol | 3.1.3.18 | WP_034709819.1 | -
Phosphomannomutase | D-Mannose 1-phosphate ⇌ D-Mannose 6-phosphate | cytosol | 5.4.2.8 | WP_034708501.1 or WP_034709036.1 or WP_034711373.1 | -
Mannose 6-phosphate phosphatase | H2O + D-Mannose 6-phosphate → D-Mannose + Phosphate | cytosol | - | WP_034713445.1 | -
Hexokinase (D-mannose:ATP) | ATP + D-Mannose → ADP + H+ + D-Mannose 6-phosphate | cytosol | 2.7.1.7 | - | -
Trehalose-6-phosphate hydrolase | H2O + Alpha,alpha'-Trehalose 6-phosphate → D-Glucose 6-phosphate + D-Glucose | cytosol | 3.2.1.93 | WP_034710157.1 or WP_034714584.1 | -
Alpha,alpha-trehalase (periplasm) | H2O + Trehalose → 2 D-Glucose | periplasm | 3.2.1.28 | WP_034714965.1 | -
Xylose isomerase | D-Xylose ⇌ D-Xylulose | cytosol | 5.3.1.5 | WP_034713419.1 | -
Xylulokinase | ATP + D-Xylulose → ADP + H+ + D-Xylulose 5-phosphate | cytosol | 2.7.1.17 | WP_034713416.1 | -
Glycerol-3-phosphatase | Glycerol 3-phosphate + H2O → Glycerol + Phosphate | cytosol | 3.1.3.21 | WP_034713445.1 | -
Glycerol kinase | ATP + Glycerol → ADP + Glycerol 3-phosphate + H+ | cytosol | 2.7.1.30 | WP_034713034.1 | -
Ribose 5-phosphate phosphatase | H2O + Alpha-D-Ribose 5-phosphate → Phosphate + D-Ribose | cytosol | - | WP_034713445.1 | -
Ribokinase | ATP + D-Ribose → ADP + H+ + Alpha-D-Ribose 5-phosphate | cytosol | 2.7.1.15 | WP_034710007.1 | -

Genes: WP_034711768.1, WP_034712270.1, WP_034711550.1, WP_034710385.1, WP_034709713.1, WP_034710319.1, WP_034711749.1, WP_034711894.1, WP_034714697.1, WP_034712262.1, WP_034712859.1, WP_034708870.1, WP_034712266.1, WP_034710007.1, WP_034715025.1, WP_034709270.1, WP_034713445.1, WP_034714851.1, WP_051882042.1, WP_034711466.1, WP_034713034.1, WP_034712268.1, WP_034714853.1, WP_034714494.1, WP_034714412.1, WP_034711792.1, WP_034708501.1, WP_084681492.1, WP_034709881.1, WP_034709356.1, WP_034711314.1, WP_034712337.1, WP_034709285.1, WP_034709602.1, WP_034713426.1, WP_034709274.1, WP_034712706.1, WP_034712713.1, WP_034712723.1, WP_034712743.1, WP_034715080.1, WP_034709819.1, WP_034710301.1, WP_034714474.1, WP_034709036.1, WP_034711373.1, WP_034712546.1, WP_034710157.1, WP_034714584.1, WP_034714965.1, WP_034711249.1, WP_034709593.1, WP_034709683.1, WP_034710024.1, WP_034710028.1, WP_034713419.1, WP_034713416.1